geranylgeranyl diphosphate biosynthesis

Organism: Trifolium pratense
Source: RedcloverCyc enzyme list, placed on PMN pathways by enzyme name (computationally predicted pathway/genome database)

Identifier: PWY-5120
Synonyms: GGPP biosynthesis
Pathway class: Geranylgeranyl Diphosphate Biosynthesis
Part of: superpathway of phylloquinol biosynthesis; superpathway of geranylgeranyldiphosphate biosynthesis I (via mevalonate); superpathway of geranylgeranyl diphosphate biosynthesis II (via MEP)
Linked pathways: (2E,6E)-farnesyl diphosphate -> trans, trans-farnesyl diphosphate biosynthesis
Evidence in the reference record: computational

Summary (from the reference record of this pathway):
General Information: Geranylgeranyl pyrophosphate (GGPP) is a crucial compound involved in the biosynthesis of a variety of terpenoids including chlorophylls, carotenoids, tocopherols, plastoquinones, and the plant hormones gibberellin and abscisic acid [PMID 12427975]. Moreover, GGPP is also used in posttranslational modifications of proteins (geranylgeranylation) which is important for membrane adhesion as well as the function of some proteins [PMID 11500541, 16183844]. In plants, GGPP is synthesized in two compartments at least: the cytosol and plastids. In both these compartments the formation of GGPP from isopentenyl pyrophosphate (IPP) and dimethylallyl pyrophosphate (DMAPP) is achieved through the same sequence of reactions, but the origin of the IPP and DMAPP differs. In the plastid, these compounds come from the methylerythritol phosphate pathway I whereas in the cytosol, they come from the mevalonate pathway I. The metabolic fate of GGPP also differs in the two compartments. Cytosolic GGPP is primarily used for protein geranylgeranylation whereas plastidic GGPP is used as an input into many important metabolic pathways [PMID 12427975].

Reactions in order:
1. (2E,6E)-farnesyl diphosphate + 3-methylbut-3-en-1-yl diphosphate => geranylgeranyl diphosphate + diphosphate (EC 2.5.1.29; FARNESYLTRANSTRANSFERASE-RXN)
   enzyme: geranylgeranyl diphosphate synthase, encoded by TP57577_TGAC_V2_GENE29546, TP57577_TGAC_V2_GENE6839, TP57577_TGAC_V2_GENE20285, TP57577_TGAC_V2_GENE23215, TP57577_TGAC_V2_GENE1191, TP57577_TGAC_V2_GENE5105

Genes (6): TP57577_TGAC_V2_GENE29546, TP57577_TGAC_V2_GENE6839, TP57577_TGAC_V2_GENE20285, TP57577_TGAC_V2_GENE23215, TP57577_TGAC_V2_GENE1191, TP57577_TGAC_V2_GENE5105
